A KEGG organism pathway
Organism: Marinithermus hydrothermalis (Prokaryotes > Bacteria > Deinococcota > Marinithermus)
Derived from the reference map by orthology, which does not show that the pathway is active here.

Reaction sequence 1 (genes listed for only part of it)
1. Pyruvate => (R)-2-Methylmalate. Reaction R07399. No gene is listed for this step.
2. (R)-2-Methylmalate <=> 2-Methylmaleate. (R)-2-Methylmalate <=> 2-Methylmaleate + H2O (R03896, EC 4.2.1.35). Catalysed by 3-isopropylmalate/(R)-2-methylmalate dehydratase large subunit: Marky_0954; 3-isopropylmalate/(R)-2-methylmalate dehydratase small subunit: Marky_0953.
3. 2-Methylmaleate <=> D-erythro-3-Methylmalate. 2-Methylmaleate + H2O <=> D-erythro-3-Methylmalate (R03898, EC 4.2.1.35). Catalysed by 3-isopropylmalate/(R)-2-methylmalate dehydratase large subunit: Marky_0954; 3-isopropylmalate/(R)-2-methylmalate dehydratase small subunit: Marky_0953.
4. D-erythro-3-Methylmalate <=> 2-Oxobutanoate. 2-Oxobutanoate + CO2 + NADH + H+ <=> D-erythro-3-Methylmalate + NAD+ (R00994, EC 1.1.1.85). Catalysed by 3-isopropylmalate dehydrogenase: Marky_0952.

Further reactions
  Pyruvate => (S)-2-Acetolactate. (S)-2-Acetolactate + CO2 <=> 2 Pyruvate (R00226, EC 2.2.1.6). Catalysed by acetolactate synthase I/II/III large subunit: Marky_0956; acetolactate synthase I/III small subunit: Marky_0957.
  Itaconate <=> Itaconyl-CoA. ATP + Itaconate + CoA <=> ADP + Orthophosphate + Itaconyl-CoA (R02404, EC 6.2.1.5). Catalysed by succinyl-CoA synthetase alpha subunit: Marky_1374; succinyl-CoA synthetase beta subunit: Marky_1375.

Name of this pathway: C5-Branched dibasic acid metabolism - Marinithermus hydrothermalis
KEGG pathway mhd00660
Class: Metabolism > Carbohydrate metabolism
